Lyases: carbon-nitrogen lyases (EC 4.3) in the metabolic network seed_Seed99287_1 of Salmonella typhimurium (strain LT2 / SGSC1412 / ATCC 700720)

- D-serine ammonia-lyase (rxn00166): D-serine => pyruvate + NH4(+) [cytoplasm]. Genes: peg.3677. EC 4.3.1.18
- L-threonine ammonia-lyase (2-oxobutanoate-forming) (rxn00737): L-threonine => 2-oxobutanoate + NH4(+) [cytoplasm]. Genes: peg.3770 or peg.1767 or peg.3134. EC 4.3.1.19, 4.3.1.17
- L-Aspartate-4-semialdehyde hydro-lyase (adding pyruvate and cyclizing) (rxn01644): pyruvate + L-aspartate 4-semialdehyde => H(+) + (S)-2,3-dihydrodipicolinate + 2 H2O [cytoplasm]. Genes: peg.2405. EC 4.3.3.7
- 2-(Nomega-L-arginino)succinate arginine-lyase (fumarate-forming) (rxn00802): H(+) + fumarate + L-arginine <=> Argininosuccinic acid [cytoplasm]. Genes: peg.3976. EC 4.3.2.1
- L-serine ammonia-lyase (rxn00165): L-serine => pyruvate + NH4(+) [cytoplasm]. Genes: peg.1767 or peg.2121 or peg.2867. EC 4.3.1.17, 4.3.1.19
- R04558 (rxn03135): 5-[(5-phospho-1-deoxy-D-ribulos-1-ylimino)methylamino]-1-(5-phospho-beta-D-ribosyl)imidazole-4-carboxamide + L-glutamine => 5-amino-1-(5-phospho-beta-D-ribosyl)imidazole-4-carboxamide + D-erythro-1-(imidazol-4-yl)glycerol 3-phosphate + H(+) + L-glutamate [cytoplasm]. Genes: peg.2000 and peg.2002. EC 4.3.2.10
- 1-(5'-Phosphoribosyl)-5-amino-4-(N-succinocarboxamide)-imidazole AMP-lyase (rxn03136): 5-amino-1-(5-phospho-beta-D-ribosyl)imidazole-4-carboxamide + fumarate <=> (2S)-2-[5-amino-1-(5-phospho-beta-D-ribosyl)imidazole-4-carboxamido]succinate [cytoplasm]. Genes: peg.1193. EC 4.3.2.2
- N6-(1,2-dicarboxyethyl)AMP AMP-lyase (fumarate-forming) (rxn00800): N6-(1,2-Dicarboxyethyl)-AMP <=> AMP + 4 H(+) + fumarate [cytoplasm]. Genes: peg.1193. EC 4.3.2.2
- L-histidine ammonia-lyase (urocanate-forming) (rxn00867): L-histidine => trans-urocanate + NH4(+) [cytoplasm]. Genes: peg.757. EC 4.3.1.3
- L-Aspartate ammonia-lyase (rxn00347): L-aspartate <=> NH4(+) + fumarate [cytoplasm]. Genes: peg.4163. EC 4.3.1.1
- ethanolamine ammonia-lyase (acetaldehyde-forming) (rxn00539): ethanolamine => NH4(+) + acetaldehyde [cytoplasm]. Genes: peg.2373 and peg.2374. EC 4.3.1.7
